Tricarboxylic acid cycle in Paraburkholderia fungorum

Class: Carbohydrate metabolism. Proteins placed by automatic annotation (unreviewed entries).

Sub-pathway: isocitrate from oxaloacetate
Step 1 of 2: citrate synthase (unknown stereospecificity) (EC 2.3.3.16); citrate (Si)-synthase (EC 2.3.3.1). Genes: SAMN05443245_3316 (A0A1H1GVY3), SAMN05443245_4772 (A0A1H1I7Q7)
  oxaloacetate + acetyl-CoA + H2O = citrate + CoA + H(+) [RHEA:16845]
Step 1 of 2: citrate synthase (unknown stereospecificity) (EC 2.3.3.16); citrate (Si)-synthase (EC 2.3.3.1); 2-methylcitrate synthase (EC 2.3.3.5). Genes: SAMN05443245_3307 (A0A1H1GW62), SAMN05443245_3734 (A0A1H1HD29)
  oxaloacetate + acetyl-CoA + H2O = citrate + CoA + H(+) [RHEA:16845]
  propanoyl-CoA + oxaloacetate + H2O = (2S,3S)-2-methylcitrate + CoA + H(+) [RHEA:23780]
Step 2 of 2: aconitate hydratase (EC 4.2.1.3); 2-methylisocitrate dehydratase (EC 4.2.1.99). Genes: SAMN05443245_3304 (A0A1H1GV28), SAMN05443245_7158 (A0A1H1JQL3)
  citrate = D-threo-isocitrate [RHEA:10336]
  (2S,3R)-3-hydroxybutane-1,2,3-tricarboxylate = 2-methyl-cis-aconitate + H2O [RHEA:17941]

Sub-pathway: succinate from succinyl-CoA (ligase route)
Step 1 of 1: succinate--CoA ligase (ADP-forming) (EC 6.2.1.5); succinate--CoA ligase (GDP-forming) (EC 6.2.1.4). Genes: sucD (SAMN05443245_2933, A0A1H1E3A8), sucC (SAMN05443245_2934, A0A1H1E471)
  succinate + ATP + CoA = succinyl-CoA + ADP + phosphate [RHEA:17661]
  GTP + succinate + CoA = succinyl-CoA + GDP + phosphate [RHEA:22120]

Sub-pathway: fumarate from succinate (eukaryal route)
Step 1 of 1: succinate dehydrogenase (EC 1.3.5.1). Genes: SAMN05443245_3313 (A0A1H1GVH9)
  a quinone + succinate = fumarate + a quinol [RHEA:40523]

Sub-pathway: (S)-malate from fumarate
Step 1 of 1: fumarate hydratase (EC 4.2.1.2). Genes: fumC (SAMN05443245_2600, A0A1H1DFI4)
  (S)-malate = fumarate + H2O [RHEA:12460]

Not placed at a step:
Other members. Genes: SAMN05443245_2827 (A0A1H1DV98), SAMN05443245_3312 (A0A1H1GVH5)
